L-isoleucine biosynthesis in Caulifigura coniformis

Class: Amino-acid biosynthesis. Proteins placed by automatic annotation (unreviewed entries).

Sub-pathway: 2-oxobutanoate from L-threonine
Step 1 of 1: threonine ammonia-lyase (EC 4.3.1.19). Genes: ilvA (Pan44_24920, A0A517SEA4)
  L-threonine = 2-oxobutanoate + NH4(+) [RHEA:22108]

Sub-pathway: 2-oxobutanoate from pyruvate
Step 1 of 3: (R)-citramalate synthase (EC 2.3.3.21). Genes: leuA_1 (Pan44_20110, A0A517SCY1)
  pyruvate + acetyl-CoA + H2O = (3R)-citramalate + CoA + H(+) [RHEA:19045]

Sub-pathway: L-isoleucine from 2-oxobutanoate
Step 1 of 4: acetolactate synthase (EC 2.2.1.6). Genes: ilvH (Pan44_13970, A0A517SB56), ilvB (Pan44_45200, A0A517SK23)
  2 pyruvate + H(+) = (2S)-2-acetolactate + CO2 [RHEA:25249]
Step 2 of 4: ketol-acid reductoisomerase (NADP(+)) (EC 1.1.1.86); ketol-acid reductoisomerase [NAD(P)(+)] (EC 1.1.1.383). Genes: ilvC (Pan44_17090, A0A517SC72)
  (2R)-2,3-dihydroxy-3-methylbutanoate + NADP(+) = (2S)-2-acetolactate + NADPH + H(+) [RHEA:22068]
  (2R,3R)-2,3-dihydroxy-3-methylpentanoate + NADP(+) = (S)-2-ethyl-2-hydroxy-3-oxobutanoate + NADPH + H(+) [RHEA:13493]
Step 3 of 4: dihydroxy-acid dehydratase (EC 4.2.1.9). Genes: ilvD_1 (Pan44_22080, A0A517SDJ4)
  (2R,3R)-2,3-dihydroxy-3-methylpentanoate = (S)-3-methyl-2-oxopentanoate + H2O [RHEA:27694]
  (2R)-2,3-dihydroxy-3-methylbutanoate = 3-methyl-2-oxobutanoate + H2O [RHEA:24809]
Step 4 of 4: branched-chain-amino-acid transaminase (EC 2.6.1.42). Genes: ilvE_1 (Pan44_33290, A0A517SGM9)
  L-valine + 2-oxoglutarate = 3-methyl-2-oxobutanoate + L-glutamate [RHEA:24813]
  L-leucine + 2-oxoglutarate = 4-methyl-2-oxopentanoate + L-glutamate [RHEA:18321]
  L-isoleucine + 2-oxoglutarate = (S)-3-methyl-2-oxopentanoate + L-glutamate [RHEA:24801]
